Toluene degradation in Paenalcaligenes suwonensis
Subsystem of 1202713.3 (emmamglass/ProbioticsAndWomensHealth), a genome-scale metabolic model of Paenalcaligenes suwonensis. It holds 4 reactions and 3 genes.
The model file names no subsystems; reactions are grouped by the subsystem or pathway that their identifiers have in BiGG, VMH, KEGG or MetaCyc, so a group may be only a fragment of its pathway.
Identifiers like goc:CXX93_06750 are KEGG genes, often of other species, which seem to stand in for this genome's matching genes.

reaction | equation | compartment | EC | gene rule | PMID
Toluene,NADPH:oxogen oxidoreductase (2-hydroxylating) | Toluol + NADPH + O2 + H+ => o-Cresol + H2O + NADP | cytosol | 1.14.13.7 | goc:CXX93_06750 | -
o-Cresol,NADPH:oxogen oxidoreductase (2-hydroxylating) | NADPH + O2 + H+ + o-Cresol => 3-Methylcatechol + H2O + NADP | cytosol | 1.14.13.7 | goc:CXX93_06750 | -
Dienelactone Hydrolase | 2-Chloro-5-methyl-cis-dienelactone + H2O <=> 2-Chloro-5-methylmaleylacetate + H+ | cytosol | 3.1.1.45 | xba:C7S18_18470 or phn:PAEH1_09965 | -
Dienelactone Hydrolase | 3-Chloro-2-methylmaleylacetate + H+ => 3-Chloro-2-methyldienelactone + H2O | cytosol | 3.1.1.45 | xba:C7S18_18470 or phn:PAEH1_09965 | -